Tetrahydrofolate interconversion in Alicyclobacillus tolerans

Class: One-carbon metabolism. Proteins placed by automatic annotation (unreviewed entries).

Member: glycine hydroxymethyltransferase (EC 2.1.2.1). Genes: glyA (SAMN05443507_11610, A0A1M6T9W8)
  (6R)-5,10-methylene-5,6,7,8-tetrahydrofolate + glycine + H2O = (6S)-5,6,7,8-tetrahydrofolate + L-serine [RHEA:15481]
Member: methylenetetrahydrofolate dehydrogenase (NADP(+)) (EC 1.5.1.5); methenyltetrahydrofolate cyclohydrolase (EC 3.5.4.9). Genes: folD (SAMN05443507_11329, A0A1M6S519)
  (6R)-5,10-methylene-5,6,7,8-tetrahydrofolate + NADP(+) = (6R)-5,10-methenyltetrahydrofolate + NADPH [RHEA:22812]
  (6R)-5,10-methenyltetrahydrofolate + H2O = (6R)-10-formyltetrahydrofolate + H(+) [RHEA:23700]
Member: methenyltetrahydrofolate cyclohydrolase (EC 3.5.4.9); methylenetetrahydrofolate dehydrogenase (NADP(+)) (EC 1.5.1.5). Genes: folD (SAMN05443507_11831, A0A1M6U1H7)
  (6R)-5,10-methenyltetrahydrofolate + H2O = (6R)-10-formyltetrahydrofolate + H(+) [RHEA:23700]
  (6R)-5,10-methylene-5,6,7,8-tetrahydrofolate + NADP(+) = (6R)-5,10-methenyltetrahydrofolate + NADPH [RHEA:22812]
Other members. Genes: SAMN05443507_10483 (A0A1M6MJE6)
